One subsystem of Chlorella Ohadii GEM (fayazsoleymani/c_ohadii_GEM), a genome-scale metabolic model of Chlorella ohadii: 21 reactions and 33 genes.
The model file names no subsystems; reactions are grouped by the subsystem or pathway that their identifiers have in BiGG, VMH, KEGG or MetaCyc, so a group may be only a fragment of its pathway.

1. glutaminyl-tRNA synthetase;glutaminemdashtRNA ligase, EC 6.1.1.18
   GLN-tRNAs + ATP + L-glutamine -> AMP + Charged-GLN-tRNAs + diphosphate  (cytoplasm)
   Genes: KAI7843367.1 and KAI7845298.1

2. alaninemdashtRNA ligase, EC 6.1.1.7
   ALA-tRNAs + L-alanine + ATP -> AMP + Charged-ALA-tRNAs + diphosphate  (cytoplasm)
   Genes: KAI7846193.1

3. leucinemdashtRNA ligase, EC 6.1.1.4
   ATP + LEU-tRNAs + L-leucine -> Charged-LEU-tRNAs + AMP + diphosphate  (mitochondrion)
   Genes: KAI7845340.1

4. aspartyl-tRNAAsp synthetase;aspartatemdashtRNA ligase;aspartyl-tRNA synthetase, EC 6.1.1.23, 6.1.1.12
   ASP-tRNAs + L-aspartate + ATP -> AMP + Charged-ASP-tRNAs + diphosphate  (cytoplasm)
   Genes: KAI7835816.1 and KAI7837224.1

5. methioninemdashtRNA ligase, EC 6.1.1.10
   Elongation-tRNAMet + ATP + L-methionine -> AMP + Charged-MET-tRNAs + diphosphate  (cytoplasm)
   Genes: KAI7842590.1 and KAI7845382.1 and KAI7845383.1

6. seryl-tRNAser synthetase;L-serine:tRNASer ligase (AMP-forming), EC 6.1.1.11
   SER-tRNAs + L-serine + ATP -> AMP + Charged-SER-tRNAs + diphosphate  (cytoplasm)
   Genes: KAI7836726.1 and KAI7841623.1

7. glutamyl-tRNAGlu synthetase;glutamatemdashtRNA ligase, EC 6.1.1.17
   ATP + GLT-tRNAs + L-glutamate -> Charged-GLT-tRNAs + AMP + diphosphate  (mitochondrion)
   Genes: KAI7838189.1

8. cysteinemdashtRNA ligase, EC 6.1.1.16
   CYS-tRNAs + L-cysteine + ATP -> AMP + Charged-CYS-tRNAs + diphosphate  (cytoplasm)
   Genes: KAI7841268.1

9. tyrosinemdashtRNA ligase, EC 6.1.1.1
   ATP + TYR-tRNAs + L-tyrosine -> Charged-TYR-tRNAs + AMP + diphosphate  (mitochondrion)
   Genes: KAI7837924.1 or KAI7837925.1

10. tryptophanmdashtRNA ligase, EC 6.1.1.2
   ATP + TRP-tRNAs + L-tryptophan -> Charged-TRP-tRNAs + AMP + diphosphate  (mitochondrion)
   Genes: KAI7839020.1

11. threoninemdashtRNA ligase, EC 6.1.1.3
   THR-tRNAs + L-threonine + ATP -> AMP + Charged-THR-tRNAs + diphosphate  (cytoplasm)
   Genes: KAI7835328.1 or KAI7840998.1

12. asparaginyl-tRNA synthetase;asparaginemdashtRNA ligase, EC 6.1.1.22
   ASN-tRNAs + ATP + L-asparagine -> AMP + Charged-ASN-tRNAs + diphosphate  (cytoplasm)
   Genes: KAI7843684.1

13. argininemdashtRNA ligase, EC 6.1.1.19
   ARG-tRNAs + L-arginine + ATP -> AMP + Charged-ARG-tRNAs + diphosphate  (cytoplasm)
   Genes: KAI7841040.1

14. glycinemdashtRNA ligase, EC 6.1.1.14
   ATP + GLY-tRNAs + glycine -> Charged-GLY-tRNAs + AMP + diphosphate  (mitochondrion)
   Genes: KAI7841742.1

15. lysinemdashtRNA ligase, EC 6.1.1.6
   LYS-tRNAs + L-lysine + ATP -> AMP + Charged-LYS-tRNAs + diphosphate  (cytoplasm)
   Genes: KAI7835655.1 and KAI7836054.1

16. methioninemdashtRNA ligase, EC 6.1.1.10
   Initiation-tRNAmet + ATP + L-methionine -> AMP + diphosphate + L-methionyl-tRNAfmet  (cytoplasm)
   Genes: KAI7842590.1 and KAI7845382.1 and KAI7845383.1

17. isoleucinemdashtRNA ligase, EC 6.1.1.5
   ATP + ILE-tRNAs + L-isoleucine -> Charged-ILE-tRNAs + AMP + diphosphate  (mitochondrion)
   Genes: KAI7846319.1

18. histidinemdashtRNA ligase, EC 6.1.1.21
   HIS-tRNAs + L-histidine + ATP -> AMP + Charged-HIS-tRNAs + diphosphate  (cytoplasm)
   Genes: KAI7841786.1 or KAI7844654.1

19. valinemdashtRNA ligase_cytoplasm, EC 6.1.1.9
   ATP + VAL-tRNAs + L-valine -> AMP + diphosphate + Charged-VAL-tRNAs  (cytoplasm)
   Genes: KAI7841218.1 and KAI7841219.1 and KAI7844090.1

20. phenylalaninemdashtRNA ligase_mitochondrion, EC 6.1.1.20
   ATP + L-phenylalanine + PHE-tRNAs -> AMP + diphosphate + Charged-PHE-tRNAs  (mitochondrion)
   Genes: KAI7835962.1 and KAI7838314.1

21. prolinemdashtRNA ligase_mitochondrion, EC 6.1.1.15
   ATP + L-proline + PRO-tRNAs -> AMP + diphosphate + Charged-PRO-tRNAs  (mitochondrion)
   Genes: KAI7835554.1 and KAI7837371.1 and KAI7845298.1

Subsystem: tRNA charging